MapMan bin: Protein modification > phosphorylation > TKL protein kinase superfamily > G-Lectin protein kinase families
Species: Solanum lycopersicum
Database: MapMan bin assignment (MapMan store resource 539)
Identifier: 18.4.1.24
Parent bin: Protein modification > phosphorylation > TKL protein kinase superfamily
Child terms with annotated genes: Protein modification > phosphorylation > TKL protein kinase superfamily > G-Lectin protein kinase families > protein kinase (SD-1) (39); Protein modification > phosphorylation > TKL protein kinase superfamily > G-Lectin protein kinase families > protein kinase (SD-2) (13)

Protein modification > phosphorylation > TKL protein kinase superfamily > G-Lectin protein kinase families > protein kinase (SD-1) (39):
- LOC101243729 (G-type lectin S-receptor-like serine/threonine-protein kinase B120)
- LOC101251977 (G-type lectin S-receptor-like serine/threonine-protein kinase At4g27290)
- Solyc07g063700
- LOC104648558 (G-type lectin S-receptor-like serine/threonine-protein kinase At4g27290)
- LOC101264400 (G-type lectin S-receptor-like serine/threonine-protein kinase At1g11330)
- LOC138341819 (G-type lectin S-receptor-like serine/threonine-protein kinase At1g11330)
- LOC101245411 (G-type lectin S-receptor-like serine/threonine-protein kinase At4g27290)
- LOC101248670 (G-type lectin S-receptor-like serine/threonine-protein kinase At4g27290)
- Solyc03g006720
- Solyc07g063780
- Solyc02g079550
- Solyc03g006730
- LOC101263283 (G-type lectin S-receptor-like serine/threonine-protein kinase At4g27290)
- LOC101265746 (G-type lectin S-receptor-like serine/threonine-protein kinase At1g11300)
- Solyc04g008400
- LOC101244973 (G-type lectin S-receptor-like serine/threonine-protein kinase At4g27290)
- LOC104647166 (G-type lectin S-receptor-like serine/threonine-protein kinase At4g27290)
- Solyc02g079570
- LOC138337131 (G-type lectin S-receptor-like serine/threonine-protein kinase At4g03230)
- LOC104647168 (G-type lectin S-receptor-like serine/threonine-protein kinase At4g27290)
- LOC101246129 (G-type lectin S-receptor-like serine/threonine-protein kinase At1g11330)
- LOC109121373 (G-type lectin S-receptor-like serine/threonine-protein kinase At4g27290)
- Solyc07g053130
- LOC101258749 (G-type lectin S-receptor-like serine/threonine-protein kinase At4g27290)
- Solyc03g006770
- LOC101244232 (G-type lectin S-receptor-like serine/threonine-protein kinase At4g27290)
- Solyc04g077340
- Solyc08g076050
- LOC104644323 (G-type lectin S-receptor-like serine/threonine-protein kinase At4g27290)
- LOC101244686 (G-type lectin S-receptor-like serine/threonine-protein kinase At4g27290)
- LOC101263787 (receptor-like serine/threonine-protein kinase SD1-8)
- LOC109120785 (G-type lectin S-receptor-like serine/threonine-protein kinase At4g27290)
- LOC104649510 (G-type lectin S-receptor-like serine/threonine-protein kinase B120)
- LOC101244394 (G-type lectin S-receptor-like serine/threonine-protein kinase At4g27290)
- Solyc02g079710
- LOC109120786 (G-type lectin S-receptor-like serine/threonine-protein kinase At4g27290)
- LOC101268703 (G-type lectin S-receptor-like serine/threonine-protein kinase At4g03230)
- Solyc07g063730
- LOC101243862 (G-type lectin S-receptor-like serine/threonine-protein kinase At4g03230)

Protein modification > phosphorylation > TKL protein kinase superfamily > G-Lectin protein kinase families > protein kinase (SD-2) (13):
- LOC101244281 (protein kinase superfamily protein)
- LOC101249768 (serine/threonine-protein kinase-like protein CCR1)
- LOC101250622 (putative receptor protein kinase ZmPK1)
- LOC101250670 (G-type lectin S-receptor-like serine/threonine-protein kinase SD3-1)
- LOC101257492 (G-type lectin S-receptor-like serine/threonine-protein kinase SD2-5)
- LOC101259394 (G-type lectin S-receptor-like serine/threonine-protein kinase At1g34300)
- LOC101261889 (G-type lectin S-receptor-like serine/threonine-protein kinase At5g24080)
- LOC101262633 (G-type lectin S-receptor-like serine/threonine-protein kinase At2g19130)
- Solyc01g094830
- Solyc02g072070
- Solyc04g015460
- Solyc06g008890
- Solyc06g036470
